Pathway: Sulfur relay system - Marinobacter nanhaiticus
KEGG pathway mnk04122
Organism: Marinobacter nanhaiticus (Prokaryotes > Bacteria > other Gammaproteobacteria > Marinobacter)
The steps and any description are KEGG's general ones. This genome's genes are matched to them by orthology.
Only part of this genome's gene assignments is listed here.
Class: Genetic Information Processing > Folding, sorting and degradation

## Interactions and regulation (reference wiring, genes placed by orthology)
  iscS activates rhdA.
  iscS activates tusA.
  tusA activates tusD.
  tusD activates tusE.
  tusE activates mnmA by binding.
  moaD_1/moaD_2 activates moaE.
  iscS activates thiI.

## Genes
  mnmA (RE428_21220): tRNA-uridine 2-sulfurtransferase [K00566; EC 2.8.1.13]
  rhdA (RE428_16790): thiosulfate/3-mercaptopyruvate sulfurtransferase [K01011; EC 2.8.1.1, 2.8.1.2]
  thiI (RE428_46160): tRNA uracil 4-sulfurtransferase [K03151; EC 2.8.1.4]
  thiS (RE428_44370): sulfur carrier protein [K03154]
  moaE (RE428_06230): molybdopterin synthase catalytic subunit [K03635; EC 2.8.1.12]
  moaD_1 (RE428_06240): sulfur-carrier protein [K03636]
  moaD_2 (RE428_37950): sulfur-carrier protein [K03636]
  moaC (RE428_36830): cyclic pyranopterin monophosphate synthase [K03637; EC 4.6.1.17]
  moaB_1 (RE428_06260): molybdopterin adenylyltransferase [K03638; EC 2.7.7.75]
  moaB_2 (RE428_37890): molybdopterin adenylyltransferase [K03638; EC 2.7.7.75]
  moaA_1 (RE428_36820): GTP 3',8-cyclase [K03639; EC 4.1.99.22]
  moaA_2 (RE428_37940): GTP 3',8-cyclase [K03639; EC 4.1.99.22]
  tusA (RE428_21020): tRNA 2-thiouridine synthesizing protein A [K04085; EC 2.8.1.-]
  iscS (RE428_21900): cysteine desulfurase [K04487; EC 2.8.1.7]
  tusD (RE428_25790): tRNA 2-thiouridine synthesizing protein D [K07235; EC 2.8.1.-]
  tusB (RE428_25810): tRNA 2-thiouridine synthesizing protein B [K07237]
  tusE (RE428_25820): tRNA 2-thiouridine synthesizing protein E [K11179; EC 2.8.1.-]
